Organism: Magnolia biondii
Source: MapMan bin assignment (PLAZA 5.0)

Genes assigned to this bin (1):
- MBI03_g18682_MAGBIO

MapMan bin: RNA processing > RNA modification > thiolation > CTU1-URM1 pathway > adenylyltransferase (CNX5)
Identifier: 16.5.5.1.3
Parent bin: RNA processing > RNA modification > thiolation > CTU1-URM1 pathway
